polyisoprenoid biosynthesis

Organism: Calotropis gigantea
Source: CgiganteaCyc enzyme list, placed on PMN pathways by enzyme name (computationally predicted pathway/genome database)

Reactions in order:
1. geranyl diphosphate + 3-methylbut-3-en-1-yl diphosphate => (2E,6E)-farnesyl diphosphate + diphosphate (EC 2.5.1.10; FPPSYN-RXN)
   enzyme: farnesyl diphosphate synthase, encoded by CAL_G001275, CAL_G002235, CAL_G009150, CAL_G005869
2. (2E,6E)-farnesyl diphosphate + 3-methylbut-3-en-1-yl diphosphate => 2-cis,6-trans,10-trans-geranylgeranyl diphosphate + diphosphate (EC 2.5.1; RXN0-5180)
   no enzyme is linked to this step in the database
3. a di-trans, poly-cis-polyisoprenyl diphosphate + 3-methylbut-3-en-1-yl diphosphate => diphosphate + a di-trans, poly-cis-polyisoprenyl diphosphate (EC 2.5.1; UPPSYN-RXN)
   no enzyme is linked to this step in the database
   follows step 1
4. an all-trans-polyisoprenyl diphosphate + 3-methylbut-3-en-1-yl diphosphate => an all-trans-polyisoprenyl diphosphate + diphosphate (EC 2.5.1; OPPSYN-RXN)
   no enzyme is linked to this step in the database
   follows step 1

Genes (4): CAL_G001275, CAL_G002235, CAL_G009150, CAL_G005869

Identifier: PWYQT-4449
Pathway class: Cofactor, Carrier, and Vitamin Biosynthesis
Linked pathways: geranyl diphosphate -> geranyl diphosphate biosynthesis; all-trans-nonaprenyl diphosphate -> plastoquinol-9 biosynthesis I

Summary (from the reference record of this pathway):
General Information: Polyisoprenoid alcohols, such as polyisoprenols, are ubiquitous (even though they can be minor components) in membranes of most living organisms from bacteria, plants and mammals. They are hydrophobic linear polymers, consisting of up to twenty isoprene residues or a hundred carbon atoms (or many more in plants especially), linked head-to-tail, with a hydroxy group at one end (α-residue) and a hydrogen atom at the other (ω-end). In, polyprenols the α-residue has a double bond, which distinguishes them from the a dolichols (or dihydropolyprenols) where the double bond in the α-residue is hydroxylated. Polyisoprenoid alcohols are further differentiated by the geometrical configuration of the double bonds into three subgroups: (i) ω-di-trans-poly-cis-α, ω-tri-trans-poly-cis-α (rubber) (both subgroups are represented by the a cis,trans-polyisoprenyl diphosphate branch of this pathway), and ω-all-trans-α (an all-trans-polyisoprenyl diphosphate branch). For many years, it was assumed that polyprenols were only present in bacteria and plants, especially photosynthetic tissues, whereas dolichols were found in mammals or yeasts, but it is now known that dolichols can also occur at low levels in bacteria and plants and polyprenols in animal cells. Within a given species, components of one chain-length may predominate, but other homologues are usually present. The chain length of the main polyisoprenoid alcohols varies from 11 isoprene units in eubacteria, to 16 or 17 in Drosophila, 15 and 16 in yeasts, 19 in hamsters and 20 in pigs and humans. In plants, the range is from 8 to 22 units, but some species of plant have an additional class of polyprenols with up to 5000 units (rubbers [PMID 10803889]). In tissues, polyisoprenoid alcohols can be present in the free form, esterified with acetate or fatty acids, phosphorylated or monoglycosylated phosphorylated (various forms), depending on species and tissue. In Arabidopsis and many other higher plants, one of the most common trans-polyisoprenol is all-trans-nonaprenyl diphosphate, which contains nine isoprene units and is essential in the biosynthesis of plant quinones, such as ubiquinone-9 (UQ-9) and plastoquinone-9 (PQ-9) [PMID 12437513]. Plastoquinone and ubiquinone are known to be major prenylquinones in plants. Plastoquinone is essential for photosynthetic electron transfer in the chloroplast and ubiquinone is essential for respiratory electron transfer in the mitochondrion. Both quinones have the isoprenylated tail in the quinone structure moiety and the length of the prenyl side chain differs between species. Most plants possess nine or 10 units of the isoprenoid side chain of plastoquinone and ubiquinone: Arabidopsis contains PQ-9 and UQ-9. Two polyprenyl diphosphate synthases catalyzing this reaction have been identified in Arabidopsis (SPS1 and SPS2). SPS1 was shown to catalyze the formation of a range of polyprenyl diphosphate products when incubated in the presence of isopentenyl diphosphate and (2E,6E)-farnesyl diphosphate or geranylgeranyl diphosphate [PMID 15653808].
